A KEGG organism pathway
Organism: Nereida sp. NH-UV-3 (Prokaryotes > Bacteria > Alphaproteobacteria > Nereida)
Genes are placed on KEGG's reference pathway by orthology. The organism may not use every step.
Only part of this genome's gene assignments is listed here.

## Reactions
* L-Leucine <=> 4-Methyl-2-oxopentanoate. L-Leucine + 2-Oxoglutarate <=> 4-Methyl-2-oxopentanoate + L-Glutamate (R01090, EC 2.6.1.42). Catalysed by branched-chain amino acid aminotransferase: ilvE_1 (NeNHUV3_14980).
* Enzyme N6-(dihydrolipoyl)lysine => Enzyme N6-(lipoyl)lysine. Enzyme N6-(dihydrolipoyl)lysine + NAD+ <=> Enzyme N6-(lipoyl)lysine + NADH + H+ (R07618, EC 1.8.1.4). Catalysed by dihydrolipoyl dehydrogenase: lpd (NeNHUV3_00770), lpd3 (NeNHUV3_20190).
* Propanoyl-CoA => (S)-Methylmalonyl-CoA. ATP + Propanoyl-CoA + HCO3- <=> ADP + Orthophosphate + (S)-Methylmalonyl-CoA (R01859, EC 6.4.1.3). Catalysed by propionyl-CoA carboxylase beta subunit: pccB (NeNHUV3_08600).
* (R)-Methylmalonyl-CoA <=> Succinyl-CoA (R00833, EC 5.4.99.2). Catalysed by methylmalonyl-CoA mutase: mcm (NeNHUV3_08530).
* Acetyl-CoA <=> Acetoacetyl-CoA. 2 Acetyl-CoA <=> CoA + Acetoacetyl-CoA (R00238, EC 2.3.1.9). Catalysed by acetyl-CoA C-acetyltransferase: fadA (NeNHUV3_10430), phaA (NeNHUV3_12690).
* Acetoacetate <=> Acetoacetyl-CoA. Succinyl-CoA + Acetoacetate <=> Succinate + Acetoacetyl-CoA (R00410, EC 2.8.3.5). Catalysed by 3-oxoacid CoA-transferase subunit A: scoA (NeNHUV3_22520); 3-oxoacid CoA-transferase subunit B: scoB (NeNHUV3_22510).
* L-Valine <=> 3-Methyl-2-oxobutanoic acid. L-Valine + 2-Oxoglutarate <=> 3-Methyl-2-oxobutanoic acid + L-Glutamate (R01214, EC 2.6.1.42). Catalysed by branched-chain amino acid aminotransferase: ilvE_1.
* 2-Methyl-3-oxopropanoate => Propanoyl-CoA. 2-Methyl-3-oxopropanoate + CoA + NAD+ <=> Propanoyl-CoA + CO2 + NADH + H+ (R00922, EC 1.2.1.27). Catalysed by malonate-semialdehyde dehydrogenase (acetylating) / methylmalonate-semialdehyde dehydrogenase: bauC (NeNHUV3_10290).
* L-Isoleucine <=> (S)-3-Methyl-2-oxopentanoic acid. L-Isoleucine + 2-Oxoglutarate <=> (S)-3-Methyl-2-oxopentanoic acid + L-Glutamate (R02199, EC 2.6.1.42). Catalysed by branched-chain amino acid aminotransferase: ilvE_1.

This pathway is Valine, leucine and isoleucine degradation - Nereida sp. NH-UV-3.
KEGG pathway ner00280
Class: Metabolism > Amino acid metabolism
